Fructose and mannose metabolism - Leptospira kirschneri
KEGG pathway lkr00051
Organism: Leptospira kirschneri (Prokaryotes > Bacteria > Spirochaetota > Leptospira)
Projected from a reference pathway through KEGG orthologs, so not all of it need apply to this organism.
Class: Metabolism > Carbohydrate metabolism

## GDP-Man biosynthesis, Fru-6P => GDP-Man (module M01000, complete in this genome)
Step 1: D-Fructose 6-phosphate <=> D-Mannose 6-phosphate. D-Mannose 6-phosphate <=> D-Fructose 6-phosphate (R00772, EC 5.3.1.8). Catalysed by mannose-6-phosphate isomerase: FH602_02935.
Step 2: D-Mannose 6-phosphate <=> D-Mannose 1-phosphate (R01818, EC 5.4.2.8). Catalysed by phosphomannomutase: glmM (FH602_03600).
Step 3: D-Mannose 1-phosphate => GDP-mannose. GTP + D-Mannose 1-phosphate <=> Diphosphate + GDP-mannose (R00885, EC 2.7.7.13). Catalysed by mannose-1-phosphate guanylyltransferase: FH602_15305; mannose-1-phosphate guanylyltransferase: FH602_15135.

## GDP-D-Rha biosynthesis, GDP-Man => GDP-D-Rha (module M01018, complete in this genome)
Step 1: GDP-mannose => GDP-4-dehydro-6-deoxy-D-mannose. GDP-mannose <=> GDP-4-dehydro-6-deoxy-D-mannose + H2O (R00888, EC 4.2.1.47). Catalysed by GDPmannose 4,6-dehydratase: gmd (FH602_07480).
Step 2: GDP-4-dehydro-6-deoxy-D-mannose <=> GDP-6-deoxy-D-mannose. GDP-6-deoxy-D-mannose + NAD+ <=> GDP-4-dehydro-6-deoxy-D-mannose + NADH + H+ (R03397, EC 1.1.1.281). Catalysed by GDP-4-dehydro-6-deoxy-D-mannose reductase: FH602_06560. Alternatively: GDP-6-deoxy-D-mannose + NADP+ <=> GDP-4-dehydro-6-deoxy-D-mannose + NADPH + H+ (R03399, EC 1.1.1.281). Catalysed by GDP-4-dehydro-6-deoxy-D-mannose reductase: FH602_06560.

## Further reactions
GDP-4-dehydro-6-deoxy-D-mannose => GDP-L-fucose. GDP-L-fucose + NADP+ <=> GDP-4-dehydro-6-deoxy-D-mannose + NADPH + H+ (R05692, EC 1.1.1.271). Catalysed by GDP-L-fucose synthase: FH602_15285.
D-Fructose 6-phosphate => D-Fructose 1,6-bisphosphate. ATP + D-Fructose 6-phosphate <=> ADP + D-Fructose 1,6-bisphosphate (R00756, EC 2.7.1.11). Catalysed by 6-phosphofructokinase 1: FH602_01445.
D-Fructose 1,6-bisphosphate => D-Fructose 6-phosphate. D-Fructose 1,6-bisphosphate + H2O <=> D-Fructose 6-phosphate + Orthophosphate (R00762, EC 3.1.3.11). Catalysed by fructose-1,6-bisphosphatase I: fbp (FH602_17105).
D-Fructose 1,6-bisphosphate <=> D-Glyceraldehyde 3-phosphate. D-Fructose 1,6-bisphosphate <=> Glycerone phosphate + D-Glyceraldehyde 3-phosphate (R01068, EC 4.1.2.13). Catalysed by fructose-bisphosphate aldolase, class I: FH602_15180.
D-Glyceraldehyde 3-phosphate <=> Glycerone phosphate (R01015, EC 5.3.1.1). Catalysed by triosephosphate isomerase (TIM): tpiA (FH602_15775).
D-Fructose 1-phosphate <=> Glycerone phosphate + D-Glyceraldehyde (R02568, EC 4.1.2.13). Catalysed by fructose-bisphosphate aldolase, class I: FH602_15180.
D-Allose 6-phosphate <=> D-Allulose 6-phosphate (R09030, EC 5.3.1.6). Catalysed by ribose 5-phosphate isomerase B: rpiB (FH602_04170).

## Modules complete in this genome
GDP-L-Fuc biosynthesis, GDP-Man => GDP-L-Fuc (M01016)
GDP-Man biosynthesis, Fru-6P => GDP-Man (M01000)
GDP-D-Rha biosynthesis, GDP-Man => GDP-D-Rha (M01018)
